# Carbon fixation pathways in prokaryotes - Pseudomonas beijingensis
KEGG pathway pbej00720
Organism: Pseudomonas beijingensis (Prokaryotes > Bacteria > other Gammaproteobacteria > Pseudomonas)
Projected from a reference pathway through KEGG orthologs, so not all of it need apply to this organism.
Only part of this genome's gene assignments is listed here.
Class: Metabolism > Energy metabolism

## Reductive citrate cycle (Arnon-Buchanan cycle) (module M00173, partly present)
Step 1: Acetyl-CoA => Pyruvate. Reaction R01196 or R10866.
Step 2: Pyruvate => Phosphoenolpyruvate. ATP + Pyruvate + H2O <=> AMP + Phosphoenolpyruvate + Orthophosphate (R00199, EC 2.7.9.2). Catalysed by pyruvate, water dikinase: ppsA (PSH84_13580).
Step 3: Phosphoenolpyruvate => Oxaloacetate. Orthophosphate + Oxaloacetate <=> H2O + Phosphoenolpyruvate + CO2 (R00345, EC 4.1.1.31). Catalysed by phosphoenolpyruvate carboxylase: ppc (PSH84_10065).
  Alternative to steps 2-3: Pyruvate => Oxaloacetate. ATP + Pyruvate + HCO3- <=> ADP + Orthophosphate + Oxaloacetate (R00344, EC 6.4.1.1). Catalysed by pyruvate carboxylase subunit B: oadA (PSH84_28390).
Step 4: Oxaloacetate => (S)-Malate. Reaction R00342.
Step 5: (S)-Malate <=> Fumarate. (S)-Malate <=> Fumarate + H2O (R01082, EC 4.2.1.2). Catalysed by fumarate hydratase, class I: PSH84_02330.
Step 6: Fumarate <=> Succinate. Quinone + Succinate <=> Hydroquinone + Fumarate (R02164, EC 1.3.5.1). Catalysed by succinate dehydrogenase flavoprotein subunit: sdhA (PSH84_04190); succinate dehydrogenase iron-sulfur subunit: PSH84_04195; succinate dehydrogenase cytochrome b subunit: sdhC (PSH84_04180); succinate dehydrogenase membrane anchor subunit: sdhD (PSH84_04185).
Step 7: Succinate => Succinyl-CoA. ATP + Succinate + CoA <=> ADP + Orthophosphate + Succinyl-CoA (R00405, EC 6.2.1.5). Catalysed by succinyl-CoA synthetase alpha subunit: sucD (PSH84_04220); succinyl-CoA synthetase beta subunit: sucC (PSH84_04215).
Step 8: Succinyl-CoA => 2-Oxoglutarate. Reaction R01197.
Step 9: 2-Oxoglutarate => Isocitrate. Reaction R00267.
Step 10: Isocitrate => cis-Aconitate. Isocitrate <=> cis-Aconitate + H2O (R01900, EC 4.2.1.3). Catalysed by aconitate hydratase 2 / 2-methylisocitrate dehydratase: acnB (PSH84_20705); aconitate hydratase A / 2-methylisocitrate dehydratase: acnA (PSH84_13900).
Step 11: cis-Aconitate => Citrate. Citrate <=> cis-Aconitate + H2O (R01325, EC 4.2.1.3). Catalysed by aconitate hydratase 2 / 2-methylisocitrate dehydratase: acnB; aconitate hydratase A / 2-methylisocitrate dehydratase: acnA.
Step 12: Citrate => (3S)-Citryl-CoA. Reaction R01322.
Step 13: (3S)-Citryl-CoA => Oxaloacetate + Acetyl-CoA. Reaction R00354.

## Further reactions
  Acetyl-CoA => Malonyl-CoA. ATP + Acetyl-CoA + HCO3- <=> ADP + Orthophosphate + Malonyl-CoA (R00742, EC 6.4.1.2). Catalysed by acetyl-CoA carboxylase, biotin carboxylase subunit: accC (PSH84_07920); acetyl-CoA carboxylase carboxyl transferase subunit beta: accD (PSH84_23495); acetyl-CoA carboxylase biotin carboxyl carrier protein: accB (PSH84_07925).
  Acetoacetyl-CoA => Acetyl-CoA. 2 Acetyl-CoA <=> CoA + Acetoacetyl-CoA (R00238, EC 2.3.1.9). Catalysed by acetyl-CoA C-acetyltransferase: PSH84_04880.
  10-Formyltetrahydrofolate => 5,10-Methenyltetrahydrofolate. 5,10-Methenyltetrahydrofolate + H2O <=> 10-Formyltetrahydrofolate + H+ (R01655, EC 3.5.4.9). Catalysed by methylenetetrahydrofolate dehydrogenase (NADP+) / methenyltetrahydrofolate cyclohydrolase: folD (PSH84_14575).
  5,10-Methenyltetrahydrofolate => 5,10-Methylenetetrahydrofolate. 5,10-Methylenetetrahydrofolate + NADP+ <=> 5,10-Methenyltetrahydrofolate + NADPH (R01220, EC 1.5.1.5). Catalysed by methylenetetrahydrofolate dehydrogenase (NADP+) / methenyltetrahydrofolate cyclohydrolase: folD.
  5,10-Methylenetetrahydrofolate => 5-Methyltetrahydrofolate. 5-Methyltetrahydrofolate + NAD+ <=> 5,10-Methylenetetrahydrofolate + NADH + H+ (R07168, EC 1.5.1.54). Catalysed by methylenetetrahydrofolate reductase (NADH): metF (PSH84_26610).
  Acetyl-CoA <=> Acetyl phosphate. Acetyl-CoA + Orthophosphate <=> CoA + Acetyl phosphate (R00230, EC 2.3.1.8). Catalysed by phosphate acetyltransferase: pta (PSH84_01220).
